Lysine metabolism in Jiangella gansuensis DSM 44835
Subsystem of EMBL GEMs Jiangella gansuensis DSM 44835, a genome-scale metabolic model of Jiangella gansuensis DSM 44835. It holds 6 reactions and 5 genes.
The model file names no subsystems; reactions are grouped by the subsystem or pathway that their identifiers have in BiGG, VMH, KEGG or MetaCyc, so a group may be only a fragment of its pathway.

1. Lysine oxygenase (LYSMO), EC 1.13.12.2
   L-Lysine + O2 → CO2 + H+ + H2O + 5-Aminopentanamide  (cytosol)

2. APENTAMAH, EC 3.5.1.30
   H2O + 5-Aminopentanamide → 5-Aminopentanoate + Ammonia  (cytosol)
   Genes: WP_026874176.1

3. 5-aminopentanoate:2-oxoglutarate aminotransferase (APTNAT), EC 2.6.1.48
   2-Oxoglutarate + 5-Aminopentanoate ⇌ L-Glutamate + 5-Oxopentanoate  (cytosol)
   Genes: WP_051426318.1

4. Glutarate-semialdehyde:NAD+ oxidoreductase (OXPTNDH), EC 1.2.1.20
   H2O + Nicotinamide adenine dinucleotide + 5-Oxopentanoate → 2 H+ + Nicotinamide adenine dinucleotide - reduced + Glutarate  (cytosol)
   Genes: WP_026874570.1 or WP_026877877.1

5. Glutaryl-CoA synthetase (GLCOAS), EC 6.2.1.6
   ATP + Coenzyme A + Glutarate → ADP + Phosphate + Glutaryl-CoA  (cytosol)

6. Glutaryl-CoA dehydrogenase (citosol) (GLUTCOADHc), EC 1.3.99.7
   Flavin adenine dinucleotide oxidized + H+ + Glutaryl-CoA → Crotonoyl-CoA + CO2 + Flavin adenine dinucleotide reduced  (cytosol)
   Genes: WP_026876143.1

Genes: WP_026874176.1, WP_051426318.1, WP_026876143.1, WP_026874570.1, WP_026877877.1